Clusters of the STRING functional association network
Organism: Trinickia caryophylli

Mixed, incl. Type II secretion system (T2SS), protein F, and Cellulose biosynthesis protein BcsQ: SMF42124.1, SMF42133.1, SMF42145.1, SMF42158.1, SMF42173.1, SMF42182.1, SMF42195.1, SMF42216.1, SMF42223.1, SMF42232.1
Mixed, incl. Cellulose biosynthesis protein BcsQ, and Secretion by the type IV secretion system: SMF42124.1, SMF42145.1, SMF42158.1, SMF42173.1, SMF42182.1
Mixed, incl. Type II secretion system (T2SS), protein F, and Putative Tad-like Flp pilus-assembly: SMF66280.1, SMF66285.1, SMF66294.1, SMF66304.1, SMF66314.1, SMF66322.1, SMF66329.1, SMF66336.1, SMF66356.1, SMF66361.1, SMF66373.1
Mixed, incl. Type II secretion system (T2SS), protein F, and Pilus assembly, Flp-type CpaB: SMF66285.1, SMF66294.1, SMF66304.1, SMF66314.1, SMF66322.1, SMF66329.1
Mixed, incl. MerR transcriptional regulator, and Iron-dependent Transcriptional regulator: SMF34050.1, SMF55751.1, SMF60244.1, SMF60254.1, SMF60277.1, SMF60284.1
Mixed, incl. Chromosome condensation, and Lactone catabolic process: rlmJ, SMF08317.1, SMF08333.1, SMF08343.1, SMF08371.1, SMF09982.1, SMF49545.1, SMF54018.1, SMF54026.1, SMF54033.1, SMF56303.1, SMF56313.1, SMF56334.1, SMF62778.1
Mixed, incl. Single-stranded RNA binding, and N-acylglucosamine 2-epimerase (GlcNAc 2-epimerase): rlmJ, SMF09982.1, SMF49545.1, SMF56303.1, SMF56313.1
Mixed, incl. Chromosome condensation, and Ligand-gated channel activity: SMF08317.1, SMF08333.1, SMF08343.1, SMF08371.1, SMF56334.1, SMF62778.1
Mixed, incl. Phosphate ion transport, and Outer membrane protein, OmpW: glnE, SME94654.1, SME99384.1, SME99447.1, SME99452.1, pstB, SME99471.1, ppk, SME99505.1, SME99537.1, glnD, SMF19090.1, SMF37752.1, SMF37761.1, SMF45828.1, SMF48740.1, SMF53647.1, SMF53790.1, SMF53797.1, SMF53809.1, SMF53817.1, SMF54943.1, SMF58622.1, SMF58625.1, SMF58000.1, SMF58011.1, SMF58017.1, SMF58026.1, SMF58033.1, SMF58040.1, SMF58051.1, SMF58057.1, SMF58077.1, SMF58084.1, SMF58093.1, SMF60317.1, SMF60725.1, SMF60070.1, SMF60077.1, SMF71625.1, SMF71629.1, SMF76801.1, SMF81941.1
Mixed, incl. Phosphate ion transport, and Regulation of nitrogen utilization: glnE, SME99384.1, SME99447.1, SME99452.1, pstB, SME99471.1, ppk, SME99505.1, SME99537.1, glnD, SMF19090.1, SMF37752.1, SMF37761.1, SMF48740.1, SMF54943.1, SMF58622.1, SMF60070.1, SMF60077.1, SMF76801.1, SMF81941.1
Phosphate ion transport, and Polyphosphate kinase activity: SME99384.1, SME99447.1, SME99452.1, pstB, SME99471.1, ppk, SME99505.1, SME99537.1, SMF19090.1, SMF48740.1
Phosphate transport: SME99384.1, SME99447.1, SME99452.1, pstB, SME99471.1
Regulation of nitrogen utilization, and Ammonium/urea transporter: glnE, glnD, SMF37752.1, SMF37761.1, SMF76801.1, SMF81941.1
Mixed, incl. acetyl-CoA carboxylase activity, and Ketone body metabolic process: SMF04048.1, SMF04064.1, SMF04072.1, SMF04099.1, mdcB, SMF04152.1
Mixed, incl. Outer membrane protein, OmpW, and Peptidase U32: SMF45828.1, SMF53647.1, SMF58625.1, SMF58000.1, SMF58011.1, SMF58017.1, SMF58026.1, SMF58033.1, SMF58040.1, SMF58051.1, SMF58057.1, SMF58077.1, SMF58084.1, SMF58093.1, SMF60725.1
Mixed, incl. Peptidase U32, and Ribonucleoside-triphosphate reductase activity: SMF58011.1, SMF58017.1, SMF58026.1, SMF58033.1, SMF58040.1, SMF58051.1, SMF58057.1
Mixed, incl. Outer membrane protein, OmpW, and HemN, C-terminal: SMF45828.1, SMF53647.1, SMF58625.1, SMF58077.1, SMF58084.1, SMF58093.1, SMF60725.1
Mixed, incl. Porin domain, Gram-negative type, and Peptidoglycan binding: SME96527.1, SME92317.1, SME97416.1, SME97717.1, SME97932.1, SME98584.1, SMF00159.1, SMF00433.1, SMF05219.1, SMF03970.1, SMF16741.1, SMF16957.1, SMF17219.1, SMF22671.1, SMF22753.1, lapB, SMF26316.1, SMF30190.1, SMF33661.1, SMF33667.1, SMF33704.1, SMF29439.1, SMF30025.1, SMF42011.1, SMF42021.1, SMF49583.1, SMF47769.1, SMF48565.1, SMF48574.1, SMF48584.1, SMF56344.1, SMF58614.1, SMF57459.1, SMF60301.1, SMF59636.1, SMF60296.1, SMF62759.1, SMF69279.1, SMF70881.1, SMF71611.1, SMF75446.1, SMF74621.1, SMF76323.1, SMF76815.1, SMF81396.1
Mixed, incl. Porin domain, Gram-negative type, and Peptidoglycan binding: SME96527.1, SME92317.1, SME97416.1, SME97717.1, SME97932.1, SME98584.1, SMF00159.1, SMF00433.1, SMF03970.1, SMF16741.1, SMF17219.1, SMF22753.1, lapB, SMF30190.1, SMF33661.1, SMF33667.1, SMF33704.1, SMF29439.1, SMF30025.1, SMF42021.1, SMF49583.1, SMF47769.1, SMF48565.1, SMF48574.1, SMF48584.1, SMF57459.1, SMF60301.1, SMF59636.1, SMF60296.1, SMF62759.1, SMF69279.1, SMF70881.1, SMF71611.1, SMF75446.1, SMF74621.1, SMF76323.1, SMF76815.1, SMF81396.1
Porin domain, Gram-negative type, and Transglycosylase SLT domain: SME96527.1, SME92317.1, SME97416.1, SME97717.1, SME97932.1, SME98584.1, SMF00159.1, SMF00433.1, SMF03970.1, SMF16741.1, SMF17219.1, SMF30190.1, SMF29439.1, SMF30025.1, SMF42021.1, SMF49583.1, SMF47769.1, SMF48565.1, SMF48574.1, SMF48584.1, SMF57459.1, SMF60301.1, SMF59636.1, SMF60296.1, SMF62759.1, SMF69279.1, SMF70881.1, SMF71611.1, SMF75446.1, SMF74621.1, SMF76323.1, SMF76815.1, SMF81396.1
Porin domain, Gram-negative type, and Transglycosylase SLT domain: SME96527.1, SME92317.1, SME97416.1, SME97717.1, SME97932.1, SME98584.1, SMF00159.1, SMF03970.1, SMF16741.1, SMF17219.1, SMF30190.1, SMF29439.1, SMF30025.1, SMF49583.1, SMF47769.1, SMF48565.1, SMF48574.1, SMF48584.1, SMF57459.1, SMF59636.1, SMF62759.1, SMF69279.1, SMF70881.1, SMF71611.1, SMF74621.1, SMF76323.1, SMF76815.1, SMF81396.1
Porin domain, Gram-negative type: SME96527.1, SME92317.1, SME97416.1, SME97717.1, SME97932.1, SME98584.1, SMF00159.1, SMF03970.1, SMF16741.1, SMF30190.1, SMF29439.1, SMF30025.1, SMF49583.1, SMF47769.1, SMF57459.1, SMF59636.1, SMF62759.1, SMF69279.1, SMF70881.1, SMF71611.1, SMF74621.1, SMF76815.1, SMF81396.1
Porin domain, Gram-negative type: SME97416.1, SME97717.1, SME97932.1, SMF00159.1, SMF03970.1, SMF30190.1, SMF29439.1, SMF30025.1, SMF57459.1, SMF59636.1, SMF69279.1, SMF70881.1, SMF71611.1, SMF74621.1, SMF76815.1, SMF81396.1
Porin domain, Gram-negative type: SME97416.1, SME97932.1, SMF00159.1, SMF03970.1, SMF30190.1, SMF29439.1, SMF30025.1, SMF57459.1, SMF70881.1, SMF71611.1, SMF76815.1
Porin, Neisseria sp. type: SMF00159.1, SMF29439.1, SMF30025.1, SMF57459.1, SMF71611.1, SMF76815.1
Gram-negative porin, and Gram-negative porin: SME97717.1, SMF59636.1, SMF69279.1, SMF74621.1, SMF81396.1
Gram-negative porin, and Peptidoglycan binding: SME96527.1, SME92317.1, SME98584.1, SMF16741.1, SMF47769.1
Mixed, incl. NfeD-like, C-terminal domain, and PAS fold-4: SMF17219.1, SMF48565.1, SMF48574.1, SMF48584.1, SMF76323.1
Mixed, incl. Toxin biosynthetic process, and Regulation of lipid metabolic process: SMF22753.1, lapB, SMF33661.1, SMF33667.1, SMF33704.1
Mixed, incl. Protein stabilization, and PDZ domain 6: SMF05219.1, SMF16957.1, SMF22671.1, SMF26316.1, SMF42011.1
Membrane assembly, and Permease LptG/LptF-related: SME94691.1, bamE, lptE, bamA, lptD, ftsB, SMF14970.1, bamA-2, SMF14220.1, SMF38515.1, lptA, SMF38532.1, lptD-2, surA, bamB, bamD, SMF65995.1, SMF75172.1, SMF76134.1, SMF76138.1, SMF79663.1
Membrane assembly: SME94691.1, bamE, lptE, bamA, ftsB, SMF14970.1, bamA-2, SMF14220.1, lptD-2, surA, bamB, bamD, SMF65995.1, SMF75172.1, SMF79663.1
Protein insertion into membrane: SME94691.1, bamA, SMF14220.1, SMF65995.1, SMF75172.1
Gram-negative-bacterium-type cell outer membrane assembly: lptE, ftsB, lptD-2, surA, bamB
Permease LptG/LptF-related, and Lipopolysaccharide transport: lptD, SMF38515.1, lptA, SMF38532.1, SMF76134.1, SMF76138.1
Sulfate permease family, and KR domain: SME94661.1, SME97291.1, SME97470.1, SME97576.1, SMF42305.1, SMF45776.1, SMF58922.1, SMF58426.1, SMF70451.1, SMF74980.1, SMF76634.1, SMF78229.1
Mixed, incl. Ribonuclease II/R, and mRNA catabolic process: SME92604.1, SME92703.1, SME92722.1, SME92725.1, SMF21374.1, SMF39376.1, SMF78288.1
Mixed, incl. Cytochrome complex assembly, and DDE transposase sub-family: SMF14650.1, SMF41175.1, SMF36976.1, SMF46139.1, SMF46150.1, SMF57957.1, SMF60167.1, SMF75333.1, SMF74333.1, SMF77943.1, SMF78261.1
Mixed, incl. Phosphoglycerate mutase activity, and Arginine biosynthesis: SMF14650.1, SMF41175.1, SMF60167.1, SMF74333.1, SMF78261.1
Mixed, incl. Sulfate permease family, and Protein tyrosine phosphatase activity: SME94661.1, SMF45776.1, SMF58426.1, SMF70451.1, SMF74980.1, SMF76634.1
